# Vesicle trafficking > exocytic trafficking > exocytosis regulation

Organism: Solanum lycopersicum
Source: MapMan bin assignment (PLAZA 5.0)

Vesicle trafficking > exocytic trafficking > exocytosis regulation > Exocyst-associated SCD complex (2):
- LOC101262196 (DENN domain and WD repeat-containing protein SCD1)
- LOC101264412 (coiled-coil domain-containing protein SCD2)

Vesicle trafficking > exocytic trafficking > exocytosis regulation > regulatory protein (SCAMP) (6):
- LOC101260101 (secretory carrier-associated membrane protein 2)
- Solyc08g076210.3
- LOC101258790 (secretory carrier-associated membrane protein 2-like)
- LOC101255769 (secretory carrier-associated membrane protein 1)
- LOC101244619 (secretory carrier-associated membrane protein 3)
- LOC101259455 (secretory carrier-associated membrane protein 1)

Vesicle trafficking > exocytic trafficking > exocytosis regulation > regulatory protein (NERD1) (1):
- LOC101246491 (uncharacterized LOC101246491)

Identifier: 22.5.2
Parent bin: Vesicle trafficking > exocytic trafficking
Child terms with annotated genes: Vesicle trafficking > exocytic trafficking > exocytosis regulation > Exocyst-associated SCD complex (2); Vesicle trafficking > exocytic trafficking > exocytosis regulation > regulatory protein (SCAMP) (6); Vesicle trafficking > exocytic trafficking > exocytosis regulation > regulatory protein (NERD1) (1)
